Pathway: Biotin metabolism - Paenibacillus larvae
KEGG pathway plv00780
Organism: Paenibacillus larvae (Prokaryotes > Bacteria > Bacilli > Paenibacillus)
Derived from the reference map by orthology, which does not show that the pathway is active here.
Class: Metabolism > Metabolism of cofactors and vitamins

Pimeloyl-ACP biosynthesis, BioC-BioH pathway, malonyl-ACP => pimeloyl-ACP (module M00572, partly present):
(1) Malonyl-[acyl-carrier protein] => Malonyl-[acp] methyl ester. Reaction R09543. No gene is listed for this step.
(2) Malonyl-[acp] methyl ester => 3-Ketoglutaryl-[acp] methyl ester. Malonyl-[acp] methyl ester + Malonyl-[acyl-carrier protein] <=> 3-Ketoglutaryl-[acp] methyl ester + CO2 + Acyl-carrier protein (R10115, EC 2.3.1.179). Catalysed by 3-oxoacyl-[acyl-carrier-protein] synthase II: fabF1 (ERIC2_c05920), fabF2 (ERIC2_c09240), fabF3 (ERIC2_c22040).
(3) 3-Ketoglutaryl-[acp] methyl ester => 3-Hydroxyglutaryl-[acp] methyl ester. 3-Ketoglutaryl-[acp] methyl ester + NADPH + H+ <=> 3-Hydroxyglutaryl-[acp] methyl ester + NADP+ (R10116, EC 1.1.1.100). Catalysed by 3-oxoacyl-[acyl-carrier protein] reductase: fabG1 (ERIC2_c09160), ERIC2_c21000, fabG2 (ERIC2_c22060), ERIC2_c29760.
(4) 3-Hydroxyglutaryl-[acp] methyl ester => Enoylglutaryl-[acp] methyl ester. 3-Hydroxyglutaryl-[acp] methyl ester <=> Enoylglutaryl-[acp] methyl ester + H2O (R10117, EC 4.2.1.59). Catalysed by 3-hydroxyacyl-[acyl-carrier-protein] dehydratase: fabZ1 (ERIC2_c00780), fabZ2 (ERIC2_c09190).
(5) Enoylglutaryl-[acp] methyl ester => Glutaryl-[acp] methyl ester. Enoylglutaryl-[acp] methyl ester + NADPH + H+ <=> Glutaryl-[acp] methyl ester + NADP+ (R10118, EC 1.3.1.10). Catalysed by enoyl-[acyl-carrier protein] reductase I: fabI (ERIC2_c07770).
(6) Glutaryl-[acp] methyl ester => 3-Ketopimeloyl-[acp] methyl ester. Glutaryl-[acp] methyl ester + Malonyl-[acyl-carrier protein] <=> 3-Ketopimeloyl-[acp] methyl ester + CO2 + Acyl-carrier protein (R10119, EC 2.3.1.179). Catalysed by 3-oxoacyl-[acyl-carrier-protein] synthase II: fabF1, fabF2, fabF3.
(7) 3-Ketopimeloyl-[acp] methyl ester => 3-Hydroxypimeloyl-[acp] methyl ester. 3-Ketopimeloyl-[acp] methyl ester + NADPH + H+ <=> 3-Hydroxypimeloyl-[acp] methyl ester + NADP+ (R10120, EC 1.1.1.100). Catalysed by 3-oxoacyl-[acyl-carrier protein] reductase: fabG1, ERIC2_c21000, fabG2, ERIC2_c29760.
(8) 3-Hydroxypimeloyl-[acp] methyl ester => Enoylpimeloyl-[acp] methyl ester. 3-Hydroxypimeloyl-[acp] methyl ester <=> Enoylpimeloyl-[acp] methyl ester + H2O (R10121, EC 4.2.1.59). Catalysed by 3-hydroxyacyl-[acyl-carrier-protein] dehydratase: fabZ1, fabZ2.
(9) Enoylpimeloyl-[acp] methyl ester => Pimeloyl-[acyl-carrier protein] methyl ester. Enoylpimeloyl-[acp] methyl ester + NADPH + H+ <=> Pimeloyl-[acyl-carrier protein] methyl ester + NADP+ (R10122, EC 1.3.1.10). Catalysed by enoyl-[acyl-carrier protein] reductase I: fabI.
(10) Pimeloyl-[acyl-carrier protein] methyl ester => Pimeloyl-[acyl-carrier protein]. Reaction R09725. No gene is listed for this step.

Biotin biosynthesis, pimeloyl-ACP/CoA => biotin (module M00123, partly present):
(1) Pimeloyl-[acyl-carrier protein] => 8-Amino-7-oxononanoate. Pimeloyl-[acyl-carrier protein] + L-Alanine <=> 8-Amino-7-oxononanoate + Acyl-carrier protein + CO2 (R10124, EC 2.3.1.47). Catalysed by 8-amino-7-oxononanoate synthase: bioF (ERIC2_c02060).
(2) New starting compound: Pimeloyl-CoA => 8-Amino-7-oxononanoate. Pimeloyl-CoA + L-Alanine <=> 8-Amino-7-oxononanoate + CoA + CO2 (R03210, EC 2.3.1.47). Catalysed by 8-amino-7-oxononanoate synthase: bioF.
(3) 8-Amino-7-oxononanoate => 7,8-Diaminononanoate. Reaction R03231. No gene is listed for this step.
(4) 7,8-Diaminononanoate => Dethiobiotin. Reaction R03182. No gene is listed for this step.
(5) Dethiobiotin => Biotin. Dethiobiotin + Sulfur donor + 2 S-Adenosyl-L-methionine + 2 e- + 2 H+ <=> Biotin + 2 L-Methionine + 2 5'-Deoxyadenosine (R01078, EC 2.8.1.6). Catalysed by biotin synthase: bioB (ERIC2_c07820).

Further reactions:
  Biotin => Biotinyl-5'-AMP. ATP + Biotin <=> Diphosphate + Biotinyl-5'-AMP (R01074, EC 6.3.4.15). Catalysed by BirA family transcriptional regulator, biotin operon repressor / biotin---[acetyl-CoA-carboxylase] ligase: birA (ERIC2_c13980).
  Biotinyl-5'-AMP => Holo-[carboxylase]. Biotinyl-5'-AMP + Apo-[carboxylase] <=> AMP + Holo-[carboxylase] (R05145, EC 6.3.4.15). Catalysed by BirA family transcriptional regulator, biotin operon repressor / biotin---[acetyl-CoA-carboxylase] ligase: birA.
